Organism: Stutzerimonas stutzeri ATCC 17588 = LMG 11199. Proteins placed by automatic annotation (unreviewed entries).

Sub-pathway: glutathione from L-cysteine and L-glutamate
Step 1 of 2: glutamate--cysteine ligase (EC 6.3.2.2). Genes: gshA (PSTAB_0305, F8H638)
  L-cysteine + L-glutamate + ATP = gamma-L-glutamyl-L-cysteine + ADP + phosphate + H(+) [RHEA:13285]
Step 2 of 2: glutathione synthase (EC 6.3.2.3). Genes: gshB (PSTAB_3914, F8H4V0)
  gamma-L-glutamyl-L-cysteine + glycine + ATP = glutathione + ADP + phosphate + H(+) [RHEA:13557]

Pathway: glutathione biosynthesis (sulfur metabolism) in Stutzerimonas stutzeri ATCC 17588 = LMG 11199.
